Organism: Massarina eburnea CBS 473.64. Proteins placed by automatic annotation (unreviewed entries).

Sub-pathway: L-histidine from 5-phospho-alpha-D-ribose 1-diphosphate
Step 1 of 9: ATP phosphoribosyltransferase (EC 2.4.2.17). Genes: P280DRAFT_465447 (A0A6A6SDM5)
  1-(5-phospho-beta-D-ribosyl)-ATP + diphosphate = 5-phospho-alpha-D-ribose 1-diphosphate + ATP [RHEA:18473]
Step 3 of 9: phosphoribosyl-AMP cyclohydrolase (EC 3.5.4.19); phosphoribosyl-ATP diphosphatase (EC 3.6.1.31); histidinol dehydrogenase (EC 1.1.1.23). Genes: P280DRAFT_405083 (A0A6A6RSH8)
  1-(5-phospho-beta-D-ribosyl)-5'-AMP + H2O = 1-(5-phospho-beta-D-ribosyl)-5-[(5-phospho-beta-D-ribosylamino)methylideneamino]imidazole-4-carboxamide [RHEA:20049]
  1-(5-phospho-beta-D-ribosyl)-ATP + H2O = 1-(5-phospho-beta-D-ribosyl)-5'-AMP + diphosphate + H(+) [RHEA:22828]
  L-histidinol + 2 NAD(+) + H2O = L-histidine + 2 NADH + 3 H(+) [RHEA:20641]
Step 4 of 9: 1-(5-phosphoribosyl)-5-[(5-phosphoribosylamino)methylideneamino]imidazole-4-carboxamide isomerase (EC 5.3.1.16). Genes: P280DRAFT_430372 (A0A6A6RV45)
  1-(5-phospho-beta-D-ribosyl)-5-[(5-phospho-beta-D-ribosylamino)methylideneamino]imidazole-4-carboxamide = 5-[(5-phospho-1-deoxy-D-ribulos-1-ylimino)methylamino]-1-(5-phospho-beta-D-ribosyl)imidazole-4-carboxamide [RHEA:15469]
Step 5 of 9: imidazole glycerol-phosphate synthase (EC 4.3.2.10); glutaminase (EC 3.5.1.2). Genes: P280DRAFT_427694 (A0A6A6S027)
  5-[(5-phospho-1-deoxy-D-ribulos-1-ylimino)methylamino]-1-(5-phospho-beta-D-ribosyl)imidazole-4-carboxamide + L-glutamine = D-erythro-1-(imidazol-4-yl)glycerol 3-phosphate + 5-amino-1-(5-phospho-beta-D-ribosyl)imidazole-4-carboxamide + L-glutamate + H(+) [RHEA:24793]
  L-glutamine + H2O = L-glutamate + NH4(+) [RHEA:15889]
Step 6 of 9: imidazoleglycerol-phosphate dehydratase (EC 4.2.1.19). Genes: P280DRAFT_471062 (A0A6A6RYL9)
  D-erythro-1-(imidazol-4-yl)glycerol 3-phosphate = 3-(imidazol-4-yl)-2-oxopropyl phosphate + H2O [RHEA:11040]
Step 8 of 9: histidinol-phosphatase (EC 3.1.3.15). Genes: P280DRAFT_492355 (A0A6A6RQV1)
  L-histidinol phosphate + H2O = L-histidinol + phosphate [RHEA:14465]

Pathway: L-histidine biosynthesis (amino-acid biosynthesis) in Massarina eburnea CBS 473.64.
